Cell cycle organisation > mitosis and meiosis > meiotic recombination > meiotic crossover > class I interference-sensitive crossover pathway > accessory protein (SPO22/ZIP4)
Schrenkiella parvula, MapMan bin assignment (PLAZA 5.0)

Identifier: 13.3.5.5.1.5
Parent bin: Cell cycle organisation > mitosis and meiosis > meiotic recombination > meiotic crossover > class I interference-sensitive crossover pathway

Genes assigned to this bin (1):
- Sp2g18750
